Organism: Brevibacillus brevis NBRC 100599, genome GCF_000010165.1 (Bacilli); 6 of 8 orthologous groups of one pathway present.

- Zwf, Glucose-6-phosphate dehydrogenase (COG0364; EC 1.1.1.49): BBR47_RS18845 (WP_015892022.1, 499 aa)
- Pgl, 6-phosphogluconolactonase (COG0363; EC 3.1.1.31): BBR47_RS22820 (WP_015892795.1, 254 aa)
- Rpe, Ribulose-5-phosphate 3-epimerase (COG0036; EC 5.1.3.1): BBR47_RS18665 (WP_015891988.1, 216 aa)
- RpiB, Ribose 5-phosphate isomerase B (COG0698; EC 5.3.1.6): BBR47_RS27355 (WP_007725502.1, 151 aa)
- TktA, Transketolase (COG0021; EC 2.2.1.1): BBR47_RS21570 (WP_015892539.1, 668 aa)
- TalB, Transaldolase (COG0176; EC 2.2.1.2): BBR47_RS27440 (WP_015893657.1, 214 aa)
Not found in this genome: Gnd (COG0362), RpiA (COG0120)

Pathway or system: Pentose phosphate pathway.
